A KEGG organism pathway
Organism: Priestia aryabhattai (Prokaryotes > Bacteria > Bacilli > Priestia)
The steps and any description are KEGG's general ones. This genome's genes are matched to them by orthology.
Only part of this genome's gene assignments is listed here.

Reactions
* D-Xylulose <=> D-Xylulose 5-phosphate. ATP + D-Xylulose <=> ADP + D-Xylulose 5-phosphate (R01639, EC 2.7.1.17). Catalysed by xylulokinase: xylB (I5S86_11575).
* D-Glucose 1-phosphate => UDP-glucose. UTP + D-Glucose 1-phosphate <=> Diphosphate + UDP-glucose (R00289, EC 2.7.7.9). Catalysed by UTP--glucose-1-phosphate uridylyltransferase: galU (I5S86_17600).
* D-Ribulose 5-phosphate <=> D-Xylulose 5-phosphate (R01529, EC 5.1.3.1). Catalysed by ribulose-phosphate 3-epimerase: rpe (I5S86_26720).
* D-Ribulose 1-phosphate <=> Glycerone phosphate + Glycolaldehyde (R12696, EC 4.1.2.17). Catalysed by L-fuculose-phosphate aldolase: I5S86_16420.

This pathway is Pentose and glucuronate interconversions - Priestia aryabhattai.
KEGG pathway parh00040
Class: Metabolism > Carbohydrate metabolism
